Organism: Kineosphaera limosa NBRC 100340. Proteins placed by automatic annotation (unreviewed entries).

Member: D-alanine--D-alanine ligase (EC 6.3.2.4). Genes: ddl (KILIM_094_00200, K6XGQ1)
  2 D-alanine + ATP = D-alanyl-D-alanine + ADP + phosphate + H(+) [RHEA:11224]
Member: UDP-N-acetylmuramate dehydrogenase (EC 1.3.1.98). Genes: murB (KILIM_003_00920, K6X5U3)
  UDP-N-acetyl-alpha-D-muramate + NADP(+) = UDP-N-acetyl-3-O-(1-carboxyvinyl)-alpha-D-glucosamine + NADPH + H(+) [RHEA:12248]
Member: glutamate racemase (EC 5.1.1.3). Genes: murI (KILIM_080_00170, K6WV73)
  L-glutamate = D-glutamate [RHEA:12813]
Member: UDP-N-acetylmuramoyl-L-alanine--D-glutamate ligase (EC 6.3.2.9). Genes: murD (KILIM_034_00500, K6WR78)
  UDP-N-acetyl-alpha-D-muramoyl-L-alanine + D-glutamate + ATP = UDP-N-acetyl-alpha-D-muramoyl-L-alanyl-D-glutamate + ADP + phosphate + H(+) [RHEA:16429]
Member: UDP-N-acetylmuramate--L-alanine ligase (EC 6.3.2.8). Genes: murC (KILIM_034_00470, K6VJB9)
  UDP-N-acetyl-alpha-D-muramate + L-alanine + ATP = UDP-N-acetyl-alpha-D-muramoyl-L-alanine + ADP + phosphate + H(+) [RHEA:23372]
Member: UDP-N-acetylmuramoyl-L-alanyl-D-glutamate--2,6-diaminopimelate ligase (EC 6.3.2.13). Genes: murE (KILIM_034_00530, K6XBZ6)
  UDP-N-acetyl-alpha-D-muramoyl-L-alanyl-D-glutamate + meso-2,6-diaminopimelate + ATP = UDP-N-acetyl-alpha-D-muramoyl-L-alanyl-gamma-D-glutamyl-meso-2,6-diaminopimelate + ADP + phosphate + H(+) [RHEA:23676]
Member: UDP-N-acetylmuramoyl-tripeptide--D-alanyl-D-alanine ligase (EC 6.3.2.10). Genes: murF (KILIM_034_00520, K6VJC2)
  D-alanyl-D-alanine + UDP-N-acetyl-alpha-D-muramoyl-L-alanyl-gamma-D-glutamyl-meso-2,6-diaminopimelate + ATP = UDP-N-acetyl-alpha-D-muramoyl-L-alanyl-gamma-D-glutamyl-meso-2,6-diaminopimeloyl-D-alanyl-D-alanine + ADP + phosphate + H(+) [RHEA:28374]
Member: phospho-N-acetylmuramoyl-pentapeptide-transferase (EC 2.7.8.13). Genes: mraY (KILIM_034_00510, K6WW59)
  UDP-N-acetyl-alpha-D-muramoyl-L-alanyl-gamma-D-glutamyl-meso-2,6-diaminopimeloyl-D-alanyl-D-alanine + di-trans,octa-cis-undecaprenyl phosphate = di-trans,octa-cis-undecaprenyl diphospho-N-acetyl-alpha-D-muramoyl-L-alanyl-D-glutamyl-meso-2,6-diaminopimeloyl-D-alanyl-D-alanine + UMP [RHEA:28386]
Member: undecaprenyldiphospho-muramoylpentapeptide beta-N-acetylglucosaminyltransferase (EC 2.4.1.227). Genes: murG (KILIM_034_00480, K6XBZ1)
  di-trans,octa-cis-undecaprenyl diphospho-N-acetyl-alpha-D-muramoyl-L-alanyl-D-glutamyl-meso-2,6-diaminopimeloyl-D-alanyl-D-alanine + UDP-N-acetyl-alpha-D-glucosamine = di-trans,octa-cis-undecaprenyl diphospho-[N-acetyl-alpha-D-glucosaminyl-(1->4)]-N-acetyl-alpha-D-muramoyl-L-alanyl-D-glutamyl-meso-2,6-diaminopimeloyl-D-alanyl-D-alanine + UDP + H(+) [RHEA:31227]
Member: lipid II isoglutaminyl synthase (glutamine-hydrolyzing) (EC 6.3.5.13); glutaminase (EC 3.5.1.2). Genes: gatD (KILIM_065_00250, K6VMB8)
  beta-D-GlcNAc-(1->4)-Mur2Ac(oyl-L-Ala-gamma-D-Glu-L-Lys-D-Ala-D-Ala)-di-trans,octa-cis-undecaprenyl diphosphate + L-glutamine + ATP + H2O = beta-D-GlcNAc-(1->4)-Mur2Ac(oyl-L-Ala-D-isoglutaminyl-L-Lys-D-Ala-D-Ala)-di-trans,octa-cis-undecaprenyl diphosphate + L-glutamate + ADP + phosphate + H(+) [RHEA:57928]
  L-glutamine + H2O = L-glutamate + NH4(+) [RHEA:15889]
Member: lipid II isoglutaminyl synthase (glutamine-hydrolyzing) (EC 6.3.5.13). Genes: murT (KILIM_065_00240, K6WZ33)
  beta-D-GlcNAc-(1->4)-Mur2Ac(oyl-L-Ala-gamma-D-Glu-L-Lys-D-Ala-D-Ala)-di-trans,octa-cis-undecaprenyl diphosphate + L-glutamine + ATP + H2O = beta-D-GlcNAc-(1->4)-Mur2Ac(oyl-L-Ala-D-isoglutaminyl-L-Lys-D-Ala-D-Ala)-di-trans,octa-cis-undecaprenyl diphosphate + L-glutamate + ADP + phosphate + H(+) [RHEA:57928]
  beta-D-GlcNAc-(1->4)-Mur2Ac(oyl-L-Ala-gamma-D-Glu-L-Lys-D-Ala-D-Ala)-di-trans,octa-cis-undecaprenyl diphosphate + ATP = beta-D-GlcNAc-(1->4)-Mur2Ac(oyl-L-Ala-gamma-D-O-P-Glu-L-Lys-D-Ala-D-Ala)-di-trans,octa-cis-undecaprenyl diphosphate + ADP [RHEA:59488]
  beta-D-GlcNAc-(1->4)-Mur2Ac(oyl-L-Ala-gamma-D-O-P-Glu-L-Lys-D-Ala-D-Ala)-di-trans,octa-cis-undecaprenyl diphosphate + NH4(+) = beta-D-GlcNAc-(1->4)-Mur2Ac(oyl-L-Ala-D-isoglutaminyl-L-Lys-D-Ala-D-Ala)-di-trans,octa-cis-undecaprenyl diphosphate + phosphate + H(+) [RHEA:57932]
Other members. Genes: KILIM_052_00190 (K6WSX1), KILIM_030_00420 (K6XB01)

Pathway: peptidoglycan biosynthesis (cell wall biogenesis) in Kineosphaera limosa NBRC 100340.
